Fatty acid biosynthesis in Intestinimonas butyriciproducens

Class: Lipid metabolism. Proteins placed by automatic annotation (unreviewed entries).

Member: beta-ketoacyl-[acyl-carrier-protein] synthase III (EC 2.3.1.180). Genes: fabH (IB211_02324c, A0A0S2W5X5)
  malonyl-[ACP] + acetyl-CoA + H(+) = 3-oxobutanoyl-[ACP] + CO2 + CoA [RHEA:12080]
Member: 3-oxoacyl-[acyl-carrier-protein] reductase (EC 1.1.1.100). Genes: IB211_02321c (A0A0S2W5T1)
  a (3R)-hydroxyacyl-[ACP] + NADP(+) = a 3-oxoacyl-[ACP] + NADPH + H(+) [RHEA:17397]
Member: beta-ketoacyl-[acyl-carrier-protein] synthase I (EC 2.3.1.41); beta-ketoacyl-[acyl-carrier-protein] synthase II (EC 2.3.1.179). Genes: IB211_02320c (A0A0S2W6D3)
  a fatty acyl-[ACP] + malonyl-[ACP] + H(+) = a 3-oxoacyl-[ACP] + holo-[ACP] + CO2 [RHEA:22836]
  (9Z)-hexadecenoyl-[ACP] + malonyl-[ACP] + H(+) = 3-oxo-(11Z)-octadecenoyl-[ACP] + holo-[ACP] + CO2 [RHEA:55040]
Other members. Genes: acpP (IB211_02196c, A0A0S2W5L0), IB211_02328c (A0A0S2W604), acpP (IB211_02329c, A0A0S2W6T1)
